Citric Acid Cycle in Terrimicrobium sacchariphilum NM 5
Subsystem of EMBL GEMs Terrimicrobium sacchariphilum NM 5, a genome-scale metabolic model of Terrimicrobium sacchariphilum NM 5. It holds 13 reactions and 14 genes.
The model file names no subsystems; reactions are grouped by the subsystem or pathway that their identifiers have in BiGG, VMH, KEGG or MetaCyc, so a group may be only a fragment of its pathway.

1. Oxoglutarate dehydrogenase (dihydrolipoamide S-succinyltransferase) (AKGDb), EC 2.3.1.61
   CoA + S Succinyldihydrolipoamide => Succinyl-CoA + Dihydrolipoamide  (cytosol)

2. Succinyl-CoA synthetase (ADP-forming) (SUCOAS), EC 6.2.1.5
   ATP + CoA + Succinate <=> ADP + Phosphate + Succinyl-CoA  (cytosol)
   Genes: WP_075077886.1 and WP_075077888.1

3. Fumarate reductase (FRD3), EC 1.3.99.1
   2-Demethylmenaquinol 8 + Fumarate => 2-Demethylmenaquinone 8 + Succinate  (cytosol)

4. Fumarase (FUM), EC 4.2.1.2
   Fumarate + H2O <=> L-Malate  (cytosol)
   Genes: WP_075081380.1 or WP_084400661.1

5. Malate dehydrogenase (MDH), EC 1.1.1.37
   L-Malate + NAD+ <=> H+ + NADH + Oxaloacetate  (cytosol)
   Genes: WP_075077431.1

6. Citrate synthase (CS), EC 2.3.3.3
   Acetyl-CoA + H2O + Oxaloacetate => Citrate + CoA + H+  (cytosol)
   Genes: WP_075077889.1 or WP_075080713.1

7. Aconitase (ACONT), EC 4.2.1.3
   Citrate <=> Isocitrate  (cytosol)
   Genes: WP_075079444.1

8. Aconitase (half-reaction B, Isocitrate hydro-lyase) (ACONTb), EC 4.2.1.3
   Cis-Aconitate + H2O <=> Isocitrate  (cytosol)
   Genes: WP_075079444.1

9. Isocitrate dehydrogenase (NADP) (ICDHyr), EC 1.1.1.42
   Isocitrate + NADP+ <=> 2-Oxoglutarate + CO2 + NADPH  (cytosol)
   Genes: WP_084400356.1

10. 2-Oxogluterate dehydrogenase (AKGDH), EC 2.3.1.61
   2-Oxoglutarate + CoA + NAD+ => CO2 + NADH + Succinyl-CoA  (cytosol)
   Genes: WP_075078581.1 and WP_075078582.1 and WP_075080549.1

11. Aconitase (half-reaction A, Citrate hydro-lyase) (ACONTa), EC 4.2.1.3
   Citrate <=> Cis-Aconitate + H2O  (cytosol)
   Genes: WP_075079444.1

12. Malate dehydrogenase (ubiquinone 8 as acceptor) (MDH2)
   L-Malate + Ubiquinone-8 => Oxaloacetate + Ubiquinol-8  (cytosol)
   Genes: WP_075079403.1 or WP_075081381.1

13. Malate dehydrogenase (menaquinone 8 as acceptor) (MDH3)
   L-Malate + Menaquinone 8 => Menaquinol 8 + Oxaloacetate  (cytosol)
   Genes: WP_075079403.1 or WP_075081381.1